One subsystem of EMBL GEMs Streptomyces flavidovirens DSM 40150, a genome-scale metabolic model of Streptomyces flavidovirens DSM 40150: 6 reactions and 7 genes.
The model file names no subsystems; reactions are grouped by the subsystem or pathway that their identifiers have in BiGG, VMH, KEGG or MetaCyc, so a group may be only a fragment of its pathway.

- FADH2 + O2 + 4-Hydroxyphenylacetate → FAD + H2O + 3-4-Dihydroxyphenylacetate in the cytosol. 4 hydroxyphenylacetate 3 monooxygenase FADH2 (EC 1.14.14.9), encoded by WP_028813842.1.
- O2 + 3-4-Dihydroxyphenylacetate → H+ + 2-Hydroxy-5-carboxymethylmuconate-Semialdehyde in the cytosol. 3 4 dihydroxyphenylacetate 2 3 dioxygenase (EC 1.13.11.15), no gene assigned.
- H2O + NAD+ + 2-Hydroxy-5-carboxymethylmuconate-Semialdehyde → 2 H+ + NADH + 5-Carboxymethyl-2-hydroxymuconate in the cytosol. 4 carboxy 2 hydroxymuconate 6 semialdehyde dehydrogenase (EC 1.2.1.60), encoded by WP_028810989.1 or WP_028811232.1.
- 5-Carboxymethyl-2-hydroxymuconate → 5-Carboxy-2-oxohept-3-enedioate in the cytosol. 5 carboxymethyl 2 hydroxymuconate delta isomerase (EC 5.3.3.10), no gene assigned.
- H+ + 5-Carboxy-2-oxohept-3-enedioate → CO2 + 2-Hydroxyhepta-2-4-dienedioate in the cytosol. 5 carboxy 2 oxohept 3 enedioate decarboxylation, encoded by WP_028811633.1 or WP_028811980.1 or WP_028813747.1.
- H+ + NADH + O2 + 4-Hydroxyphenylacetate → H2O + NAD+ + 3-4-Dihydroxyphenylacetate in the cytosol. 4 hydroxyphenylacetate 3 monooxygenase nadh (EC 1.14.14.9), encoded by WP_028813842.1 or (WP_028813842.1 and WP_051338627.1).

Genes: WP_028813842.1, WP_028810989.1, WP_028811232.1, WP_051338627.1, WP_028811633.1, WP_028811980.1, WP_028813747.1

Subsystem: 4 hydroxyphenylacetate catabolism